Organism: Zea mays Ki3
Source: MaizeGDB_E2P2_Ki3 E2P2 pathway table (computationally predicted pathway/genome database)
The source copy stores no step order; order and directions below are inferred from shared metabolites.

Reactions in order:
1. UDP-α-D-glucose + scopoletin => H+ + scopolin + UDP (EC 2.4.1.128)
   enzyme: scopoletin glucosyltransferase, encoded by Zm00029ab058710, Zm00029ab164580, Zm00029ab368040, Zm00029ab417360
2. S-adenosyl-L-methionine + trans-caffeate => H+ + ferulate + S-adenosyl-L-homocysteine (EC 2.1.1.68)
   enzyme: caffeate O-methyltransferase, encoded by Zm00029ab178530

Genes (5): Zm00029ab058710, Zm00029ab164580, Zm00029ab368040, Zm00029ab417360, Zm00029ab178530

This is the pathway superpathway of scopolin and esculin biosynthesis

Identifier: PWY-7186
Synonyms: post-harvest physiological deterioration hydroxycoumarin and hydrocycoumarin glucoside biosynthesis; PPD hydroxycoumarin and hydrocycoumarin glucoside biosynthesis
Pathway class: Coumarins Biosynthesis

Summary (from the reference record of this pathway):
General Background In cassava, rapid post-harvest physiological deterioration (PPD) causes significant losses for farmers each year. Cassava is an important staple food crop in developing countries and serves as the second highest source of calories in sub-Saharan Africa. Unfortunately, around a quarter of the annual cassava crop can be lost due to PPD in Africa [PMID 21526968]. Therefore, efforts are underway to characterize the biochemical pathways that contribute to PPD. The formation of scopolin,scopoletin, esculin, and esculetin begins in cassava plants shortly after they are cut and there is strong evidence that scopoletin contributes to the deterioration of cassava tubers. Scopoletin (7-hydroxy-6-methoxy coumarin) is a hydroxycoumarin. It is found in a number of plant species including Arabidopsis, cassava, sweet potato, sunflower, cotton and tobacco [PMID 19004461, 18547395]. Scopoletin is thought to be involved in plant defense responses. In tobacco, accumulation of scopoletin was shown to strongly correlate with tobacco mosaic virus-induced localized acquired resistance [PMID 12060240]. Scopoletin appears to have many pharmacological effects as well, such as antidepressant [PMID 20599906], anti-arthritic [PMID 21078410],and anti-gastro-esophageal inflammatory [PMID 21163341]. It may also help to ameliorate insulin resistance [PMID 20886413] treat of hypertriglyceridemia [PMID 17786283]. In addition, it was also shown to have antitermite activity [PMID 20563628]. About This Pathway Despite the importance of this pathway for plant and human health, many details on the reactions and enzymes involved in scopolin and scopoletin biosynythesis remain unclear, and may differ between different species. The first reaction, presumably catalyzed by a phenylalanine ammonia lyase in cassava, is likely found in all species. However, the downstream reactions including hydroxylations, isomerizations, etc., are generally less-well characterized and likely less conserved. For instance, genetic and biochemical evidence in Arabidopsis support the conclusion that in this species scopoletin is derived from feruloyl-CoA, not ferulate [PMID 18547395], as shown in the scopoletin biosynthesis parthway. However, experiments carried out using isotopically labeled substrates did not reveal a CoA dependence for scopolin biosynthesis in cassava as depicted in this pathway [PMID 19004461]. At least three different biosynthetic routes for scopolin have been suggested [PMID 19004461] however, isotopic feeding experiments reveal that the dominant pathway for scopolin biosynthesis proceeds through ferulate. In contrast, esculetin and esculin are primarily made via 2'4'-dihydroxycinnamate. Only a small amount of esculetin is methylated to form scopoletin in Manihot esculenta [PMID 19004461].
